# Thhalv10009634m.g targets

Organism: Eutrema salsugineum
Source: PlantRegMap
Method: promoter scan with the factor's binding motif, no further support

Genes with the motif in their promoter (509):
Thhalv10002947m.g, Thhalv10002414m.g, Thhalv10017543m.g, Thhalv10017823m.g, Thhalv10023671m.g, Thhalv10006558m.g, Thhalv10018290m.g, Thhalv10027852m.g, Thhalv10026005m.g, Thhalv10014377m.g, Thhalv10000118m.g, Thhalv10010012m.g, Thhalv10000297m.g, Thhalv10010327m.g, Thhalv10015373m.g, Thhalv10022393m.g, Thhalv10001869m.g, Thhalv10020013m.g, Thhalv10000919m.g, Thhalv10029392m.g, Thhalv10005827m.g, Thhalv10023782m.g, Thhalv10020447m.g, Thhalv10003007m.g, Thhalv10022820m.g,
Thhalv10003398m.g, Thhalv10025077m.g, Thhalv10005416m.g, Thhalv10011610m.g, Thhalv10023624m.g, Thhalv10009020m.g, Thhalv10018712m.g, Thhalv10016849m.g, Thhalv10000759m.g, Thhalv10006305m.g, Thhalv10026516m.g, Thhalv10017659m.g, Thhalv10006318m.g, Thhalv10001341m.g, Thhalv10006636m.g, Thhalv10021815m.g, Thhalv10025932m.g, Thhalv10028395m.g, Thhalv10021946m.g, Thhalv10011178m.g, Thhalv10028209m.g, Thhalv10015289m.g, Thhalv10026974m.g, Thhalv10000744m.g, Thhalv10009911m.g,
Thhalv10022250m.g, Thhalv10026630m.g, Thhalv10013903m.g, Thhalv10014968m.g, Thhalv10011766m.g, Thhalv10025909m.g, Thhalv10000512m.g, Thhalv10011132m.g, Thhalv10009914m.g, Thhalv10027866m.g, Thhalv10011916m.g, Thhalv10028619m.g, Thhalv10018303m.g, Thhalv10015182m.g, Thhalv10023907m.g, Thhalv10022362m.g, Thhalv10002433m.g, Thhalv10026805m.g, Thhalv10020097m.g, Thhalv10006384m.g, Thhalv10025343m.g, Thhalv10023093m.g, Thhalv10020368m.g, Thhalv10005555m.g, Thhalv10014244m.g,
Thhalv10007772m.g, Thhalv10027987m.g, Thhalv10008526m.g, Thhalv10017204m.g, Thhalv10021299m.g, Thhalv10009075m.g, Thhalv10011138m.g, Thhalv10027894m.g, Thhalv10005868m.g, Thhalv10009738m.g, Thhalv10028313m.g, Thhalv10023634m.g, Thhalv10020279m.g, Thhalv10003255m.g, Thhalv10023910m.g, Thhalv10010040m.g, Thhalv10012623m.g, Thhalv10011419m.g, Thhalv10015706m.g, Thhalv10028154m.g, Thhalv10019108m.g, Thhalv10018004m.g, Thhalv10027318m.g, Thhalv10028355m.g, Thhalv10022911m.g,
Thhalv10018309m.g, Thhalv10001807m.g, Thhalv10017954m.g, Thhalv10001999m.g, Thhalv10029475m.g, Thhalv10000470m.g, Thhalv10003755m.g, Thhalv10002840m.g, Thhalv10027055m.g, Thhalv10026571m.g, Thhalv10017328m.g, Thhalv10027865m.g, Thhalv10023522m.g, Thhalv10027926m.g, Thhalv10007952m.g, Thhalv10007735m.g, Thhalv10012834m.g, Thhalv10014708m.g, Thhalv10021613m.g, Thhalv10003823m.g, Thhalv10012879m.g, Thhalv10023857m.g, Thhalv10010865m.g, Thhalv10024780m.g, Thhalv10029035m.g,
Thhalv10001283m.g, Thhalv10011244m.g, Thhalv10022163m.g, Thhalv10028615m.g, Thhalv10002093m.g, Thhalv10015747m.g, Thhalv10027416m.g, Thhalv10028369m.g, Thhalv10010474m.g, Thhalv10028498m.g, Thhalv10026560m.g, Thhalv10019487m.g, Thhalv10005585m.g, Thhalv10028308m.g, Thhalv10001600m.g, Thhalv10008591m.g, Thhalv10016206m.g, Thhalv10020543m.g, Thhalv10018597m.g, Thhalv10009626m.g, Thhalv10021265m.g, Thhalv10018519m.g, Thhalv10011017m.g, Thhalv10029096m.g, Thhalv10004128m.g,
Thhalv10019623m.g, Thhalv10023239m.g, Thhalv10004549m.g, Thhalv10025735m.g, Thhalv10022065m.g, Thhalv10006766m.g, Thhalv10017671m.g, Thhalv10018345m.g, Thhalv10025010m.g, Thhalv10015116m.g, Thhalv10028848m.g, Thhalv10014557m.g, Thhalv10027013m.g, Thhalv10003956m.g, Thhalv10028400m.g, Thhalv10029509m.g, Thhalv10014888m.g, Thhalv10029278m.g, Thhalv10023116m.g, Thhalv10000734m.g, Thhalv10012164m.g, Thhalv10001002m.g, Thhalv10025460m.g, Thhalv10022406m.g, Thhalv10007967m.g,
Thhalv10013618m.g, Thhalv10010994m.g, Thhalv10022148m.g, Thhalv10002283m.g, Thhalv10022715m.g, Thhalv10016238m.g, Thhalv10022403m.g, Thhalv10028143m.g, Thhalv10019941m.g, Thhalv10023445m.g, Thhalv10024298m.g, Thhalv10013607m.g, Thhalv10007450m.g, Thhalv10014650m.g, Thhalv10018723m.g, Thhalv10017679m.g, Thhalv10024156m.g, Thhalv10013853m.g, Thhalv10006010m.g, Thhalv10023240m.g, Thhalv10019221m.g, Thhalv10019107m.g, Thhalv10023380m.g, Thhalv10008827m.g, Thhalv10010252m.g,
Thhalv10019345m.g, Thhalv10016024m.g, Thhalv10013051m.g, Thhalv10000335m.g, Thhalv10001931m.g, Thhalv10003274m.g, Thhalv10017162m.g, Thhalv10007060m.g, Thhalv10003717m.g, Thhalv10000909m.g, Thhalv10009878m.g, Thhalv10018169m.g, Thhalv10000802m.g, Thhalv10002406m.g, Thhalv10007043m.g, Thhalv10028226m.g, Thhalv10010196m.g, Thhalv10023615m.g, Thhalv10000935m.g, Thhalv10021331m.g, Thhalv10021837m.g, Thhalv10007327m.g, Thhalv10018115m.g, Thhalv10023879m.g, Thhalv10012342m.g,
Thhalv10017058m.g, Thhalv10014009m.g, Thhalv10010358m.g, Thhalv10026033m.g, Thhalv10012377m.g, Thhalv10010927m.g, Thhalv10010703m.g, Thhalv10005863m.g, Thhalv10002762m.g, Thhalv10003015m.g, Thhalv10005707m.g, Thhalv10005173m.g, Thhalv10023399m.g, Thhalv10016974m.g, Thhalv10021574m.g, Thhalv10017675m.g, Thhalv10007651m.g, Thhalv10015583m.g, Thhalv10026185m.g, Thhalv10001197m.g, Thhalv10024586m.g, Thhalv10007300m.g, Thhalv10026176m.g, Thhalv10005440m.g, Thhalv10021258m.g,
Thhalv10005306m.g, Thhalv10006256m.g, Thhalv10011299m.g, Thhalv10002977m.g, Thhalv10019633m.g, Thhalv10003090m.g, Thhalv10015486m.g, Thhalv10022675m.g, Thhalv10016886m.g, Thhalv10021646m.g, Thhalv10029433m.g, Thhalv10008476m.g, Thhalv10005687m.g, Thhalv10012215m.g, Thhalv10002731m.g, Thhalv10002888m.g, Thhalv10027662m.g, Thhalv10026397m.g, Thhalv10018249m.g, Thhalv10006434m.g, Thhalv10012323m.g, Thhalv10001038m.g, Thhalv10004263m.g, Thhalv10022878m.g, Thhalv10029407m.g,
Thhalv10007183m.g, Thhalv10012982m.g, Thhalv10012985m.g, Thhalv10003410m.g, Thhalv10020220m.g, Thhalv10023617m.g, Thhalv10029032m.g, Thhalv10012838m.g, Thhalv10026001m.g, Thhalv10004361m.g, Thhalv10024640m.g, Thhalv10007275m.g, Thhalv10011843m.g, Thhalv10018755m.g, Thhalv10012945m.g, Thhalv10027864m.g, Thhalv10027210m.g, Thhalv10018947m.g, Thhalv10028803m.g, Thhalv10006950m.g, Thhalv10016954m.g, Thhalv10007589m.g, Thhalv10009269m.g, Thhalv10002867m.g, Thhalv10019715m.g,
Thhalv10022249m.g, Thhalv10006488m.g, Thhalv10023521m.g, Thhalv10009647m.g, Thhalv10028759m.g, Thhalv10015882m.g, Thhalv10000576m.g, Thhalv10019959m.g, Thhalv10027072m.g, Thhalv10004262m.g, Thhalv10012351m.g, Thhalv10006199m.g, Thhalv10009639m.g, Thhalv10025799m.g, Thhalv10011972m.g, Thhalv10004643m.g, Thhalv10022165m.g, Thhalv10009351m.g, Thhalv10020476m.g, Thhalv10016544m.g, Thhalv10019653m.g, Thhalv10006225m.g, Thhalv10029250m.g, Thhalv10026772m.g, Thhalv10006396m.g,
Thhalv10005117m.g, Thhalv10027963m.g, Thhalv10028181m.g, Thhalv10005513m.g, Thhalv10000596m.g, Thhalv10015620m.g, Thhalv10028612m.g, Thhalv10012836m.g, Thhalv10012717m.g, Thhalv10028099m.g, Thhalv10000665m.g, Thhalv10028301m.g, Thhalv10015453m.g, Thhalv10010281m.g, Thhalv10022409m.g, Thhalv10006086m.g, Thhalv10006953m.g, Thhalv10017139m.g, Thhalv10002573m.g, Thhalv10023600m.g, Thhalv10019331m.g, Thhalv10027745m.g, Thhalv10013311m.g, Thhalv10009208m.g, Thhalv10013945m.g,
Thhalv10029292m.g, Thhalv10010491m.g, Thhalv10001851m.g, Thhalv10022571m.g, Thhalv10020696m.g, Thhalv10013175m.g, Thhalv10015327m.g, Thhalv10020141m.g, Thhalv10018283m.g, Thhalv10020473m.g, Thhalv10028023m.g, Thhalv10009972m.g, Thhalv10009654m.g, Thhalv10017960m.g, Thhalv10011724m.g, Thhalv10003671m.g, Thhalv10001906m.g, Thhalv10019457m.g, Thhalv10017300m.g, Thhalv10023337m.g, Thhalv10018832m.g, Thhalv10018661m.g, Thhalv10023800m.g, Thhalv10003083m.g, Thhalv10010310m.g,
Thhalv10014987m.g, Thhalv10001357m.g, Thhalv10015673m.g, Thhalv10015982m.g, Thhalv10020951m.g, Thhalv10012659m.g, Thhalv10014400m.g, Thhalv10008632m.g, Thhalv10007732m.g, Thhalv10024030m.g, Thhalv10027940m.g, Thhalv10024447m.g, Thhalv10002776m.g, Thhalv10013645m.g, Thhalv10021722m.g, Thhalv10026696m.g, Thhalv10009699m.g, Thhalv10021380m.g, Thhalv10025666m.g, Thhalv10015423m.g, Thhalv10012233m.g, Thhalv10004991m.g, Thhalv10016811m.g, Thhalv10029272m.g, Thhalv10002851m.g,
Thhalv10023282m.g, Thhalv10001578m.g, Thhalv10025976m.g, Thhalv10015343m.g, Thhalv10019907m.g, Thhalv10012343m.g, Thhalv10026773m.g, Thhalv10020980m.g, Thhalv10018935m.g, Thhalv10002914m.g, Thhalv10026024m.g, Thhalv10016416m.g, Thhalv10002468m.g, Thhalv10019016m.g, Thhalv10013202m.g, Thhalv10028089m.g, Thhalv10001534m.g, Thhalv10027504m.g, Thhalv10019770m.g, Thhalv10025075m.g, Thhalv10000720m.g, Thhalv10014817m.g, Thhalv10023057m.g, Thhalv10016224m.g, Thhalv10013648m.g,
Thhalv10019144m.g, Thhalv10002493m.g, Thhalv10027091m.g, Thhalv10002180m.g, Thhalv10022364m.g, Thhalv10002973m.g, Thhalv10014503m.g, Thhalv10009610m.g, Thhalv10017937m.g, Thhalv10010756m.g, Thhalv10014789m.g, Thhalv10013978m.g, Thhalv10014587m.g, Thhalv10007042m.g, Thhalv10002831m.g, Thhalv10025506m.g, Thhalv10002296m.g, Thhalv10029216m.g, Thhalv10028512m.g, Thhalv10018995m.g, Thhalv10025838m.g, Thhalv10004791m.g, Thhalv10012651m.g, Thhalv10014413m.g, Thhalv10012195m.g,
Thhalv10019162m.g, Thhalv10004562m.g, Thhalv10010779m.g, Thhalv10018839m.g, Thhalv10005753m.g, Thhalv10027390m.g, Thhalv10000706m.g, Thhalv10000300m.g, Thhalv10010696m.g, Thhalv10027003m.g, Thhalv10014928m.g, Thhalv10029264m.g, Thhalv10029434m.g, Thhalv10005415m.g, Thhalv10010921m.g, Thhalv10027713m.g, Thhalv10028409m.g, Thhalv10001831m.g, Thhalv10002796m.g, Thhalv10027017m.g, Thhalv10028559m.g, Thhalv10024472m.g, Thhalv10006920m.g, Thhalv10001426m.g, Thhalv10024882m.g,
Thhalv10021599m.g, Thhalv10002220m.g, Thhalv10009536m.g, Thhalv10010503m.g, Thhalv10027471m.g, Thhalv10024416m.g, Thhalv10025163m.g, Thhalv10014326m.g, Thhalv10015305m.g, Thhalv10021095m.g, Thhalv10017473m.g, Thhalv10020100m.g, Thhalv10016745m.g, Thhalv10024369m.g, Thhalv10017282m.g, Thhalv10010755m.g, Thhalv10015399m.g, Thhalv10000798m.g, Thhalv10009669m.g, Thhalv10019753m.g, Thhalv10024372m.g, Thhalv10010102m.g, Thhalv10016169m.g, Thhalv10023891m.g, Thhalv10014129m.g,
Thhalv10015607m.g, Thhalv10015339m.g, Thhalv10028027m.g, Thhalv10025299m.g, Thhalv10015162m.g, Thhalv10029370m.g, Thhalv10024171m.g, Thhalv10014770m.g, Thhalv10023181m.g
